O-Antigen repeat unit biosynthesis - Sporosarcina ureilytica
KEGG pathway surl00542
Organism: Sporosarcina ureilytica (Prokaryotes > Bacteria > Bacilli > Sporosarcina)
Derived from the reference map by orthology, which does not show that the pathway is active here.
Class: Metabolism > Glycan biosynthesis and metabolism

Genes:
BI350_14040: undecaprenyl-phosphate alpha-N-acetylglucosaminyl 1-phosphate transferase [K02851; EC 2.7.8.33, 2.7.8.35]
